A KEGG organism pathway
Organism: Mycolicibacterium fortuitum (Prokaryotes > Bacteria > Actinomycetota > Mycolicibacterium)
Genes are placed on KEGG's reference pathway by orthology. The organism may not use every step.

[Reaction sequence 1]
(1) L-Aspartate => 4-Phospho-L-aspartate. ATP + L-Aspartate <=> ADP + 4-Phospho-L-aspartate (R00480, EC 2.7.2.4). Catalysed by aspartate kinase: XA26_56120.
(2) 4-Phospho-L-aspartate => L-Aspartate 4-semialdehyde. L-Aspartate 4-semialdehyde + Orthophosphate + NADP+ <=> 4-Phospho-L-aspartate + NADPH + H+ (R02291, EC 1.2.1.11). Catalysed by aspartate-semialdehyde dehydrogenase: XA26_56110.
(3) L-Aspartate 4-semialdehyde => (2S,4S)-4-Hydroxy-2,3,4,5-tetrahydrodipicolinate. L-Aspartate 4-semialdehyde + Pyruvate <=> (2S,4S)-4-Hydroxy-2,3,4,5-tetrahydrodipicolinate + H2O (R10147, EC 4.3.3.7). Catalysed by 4-hydroxy-tetrahydrodipicolinate synthase: XA26_19580, XA26_25980.
(4) (2S,4S)-4-Hydroxy-2,3,4,5-tetrahydrodipicolinate => 2,3,4,5-Tetrahydrodipicolinate. 2,3,4,5-Tetrahydrodipicolinate + NAD+ + H2O <=> (2S,4S)-4-Hydroxy-2,3,4,5-tetrahydrodipicolinate + NADH + H+ (R04198, EC 1.17.1.8). Catalysed by 4-hydroxy-tetrahydrodipicolinate reductase: XA26_06900, XA26_25770. Alternatively: 2,3,4,5-Tetrahydrodipicolinate + NADP+ + H2O <=> (2S,4S)-4-Hydroxy-2,3,4,5-tetrahydrodipicolinate + NADPH + H+ (R04199, EC 1.17.1.8). Catalysed by 4-hydroxy-tetrahydrodipicolinate reductase: XA26_06900, XA26_25770.
(5) 2,3,4,5-Tetrahydrodipicolinate => N-Succinyl-2-L-amino-6-oxoheptanedioate. Succinyl-CoA + 2,3,4,5-Tetrahydrodipicolinate + H2O <=> CoA + N-Succinyl-2-L-amino-6-oxoheptanedioate (R04365, EC 2.3.1.117). Catalysed by 2,3,4,5-tetrahydropyridine-2,6-dicarboxylate N-succinyltransferase: XA26_45150.
(6) N-Succinyl-2-L-amino-6-oxoheptanedioate <=> N-Succinyl-LL-2,6-diaminoheptanedioate. N-Succinyl-LL-2,6-diaminoheptanedioate + 2-Oxoglutarate <=> N-Succinyl-2-L-amino-6-oxoheptanedioate + L-Glutamate (R04475, EC 2.6.1.17). Catalysed by acetylornithine/N-succinyldiaminopimelate aminotransferase: XA26_35060; N-succinyldiaminopimelate aminotransferase: XA26_11220.
(7) N-Succinyl-LL-2,6-diaminoheptanedioate => LL-2,6-Diaminoheptanedioate. N-Succinyl-LL-2,6-diaminoheptanedioate + H2O <=> Succinate + LL-2,6-Diaminoheptanedioate (R02734, EC 3.5.1.18). Catalysed by succinyl-diaminopimelate desuccinylase: XA26_45140, XA26_56580.
(8) LL-2,6-Diaminoheptanedioate <=> meso-2,6-Diaminoheptanedioate (R02735, EC 5.1.1.7). Catalysed by diaminopimelate epimerase: XA26_26300.
(9) meso-2,6-Diaminoheptanedioate => L-Lysine. meso-2,6-Diaminoheptanedioate <=> L-Lysine + CO2 (R00451, EC 4.1.1.20). Catalysed by diaminopimelate decarboxylase: XA26_43640, XA26_48390.

[Further reactions]
* meso-2,6-Diaminoheptanedioate => UDP-N-acetylmuramoyl-L-alanyl-gamma-D-glutamyl-meso-2,6-diaminopimelate. ATP + UDP-N-acetylmuramoyl-L-alanyl-D-glutamate + meso-2,6-Diaminoheptanedioate <=> ADP + Orthophosphate + UDP-N-acetylmuramoyl-L-alanyl-gamma-D-glutamyl-meso-2,6-diaminopimelate (R02788, EC 6.3.2.13). Catalysed by UDP-N-acetylmuramoyl-L-alanyl-D-glutamate--2,6-diaminopimelate ligase: XA26_36810.
* UDP-N-acetylmuramoyl-L-alanyl-gamma-D-glutamyl-meso-2,6-diaminopimelate => UDP-N-acetylmuramoyl-L-alanyl-D-glutamyl-6-carboxy-L-lysyl-D-alanyl-D-alanine. ATP + UDP-N-acetylmuramoyl-L-alanyl-gamma-D-glutamyl-meso-2,6-diaminopimelate + D-Alanyl-D-alanine <=> ADP + Orthophosphate + UDP-N-acetylmuramoyl-L-alanyl-D-glutamyl-6-carboxy-L-lysyl-D-alanyl-D-alanine (R04617, EC 6.3.2.10). Catalysed by UDP-N-acetylmuramoyl-tripeptide--D-alanyl-D-alanine ligase: XA26_36800.
* L-Homoserine <=> L-Aspartate 4-semialdehyde. L-Homoserine + NAD+ <=> L-Aspartate 4-semialdehyde + NADH + H+ (R01773, EC 1.1.1.3). Catalysed by homoserine dehydrogenase: XA26_43630.
* L-Homoserine <=> L-Aspartate 4-semialdehyde. L-Homoserine + NADP+ <=> L-Aspartate 4-semialdehyde + NADPH + H+ (R01775, EC 1.1.1.3). Catalysed by homoserine dehydrogenase: XA26_43630.

[Compounds on the reference map, across all species]
Acetyl-CoA; 2-Oxoglutarate; L-Lysine; L-Aspartate; L-Homoserine; 2-Oxoadipate; L-Aspartate 4-semialdehyde; N6-(L-1,3-Dicarboxypropyl)-L-lysine; LL-2,6-Diaminoheptanedioate; meso-2,6-Diaminoheptanedioate; L-2-Aminoadipate; (R)-2-Hydroxybutane-1,2,4-tricarboxylate; 4-Phospho-L-aspartate; L-2-Amino-6-oxoheptanedioate; 2,3,4,5-Tetrahydrodipicolinate; (Z)-But-1-ene-1,2,4-tricarboxylate; L-2-Aminoadipate 6-semialdehyde; N6-Acetyl-LL-2,6-diaminoheptanedioate; N-Succinyl-LL-2,6-diaminoheptanedioate; N-Succinyl-2-L-amino-6-oxoheptanedioate; UDP-N-acetylmuramoyl-L-alanyl-gamma-D-glutamyl-meso-2,6-diaminopimelate; UDP-N-acetylmuramoyl-L-alanyl-D-glutamyl-6-carboxy-L-lysyl-D-alanyl-D-alanine; alpha-Aminoadipoyl-S-acyl enzyme; N-Acetyl-L-2-amino-6-oxopimelate; L-2-Aminoadipate adenylate; Homoisocitrate; L-Pyrrolysine; LysW-gamma-L-alpha-aminoadipate; LysW-gamma-L-alpha-aminoadipyl 6-phosphate; LysW-gamma-L-alpha-aminoadipate 6-semialdehyde; LysW-gamma-L-lysine; (2S,4S)-4-Hydroxy-2,3,4,5-tetrahydrodipicolinate; (2R,3R)-3-Methylornithine; (2R,3R)-3-Methylornithinyl-N6-lysine; (2R,3R)-3-Methylglutamyl-5-semialdehyde-N6-lysine

The pathway described above: Lysine biosynthesis - Mycolicibacterium fortuitum
KEGG pathway mft00300
Class: Metabolism > Amino acid metabolism

[Modules complete in this genome]
* Lysine biosynthesis, succinyl-DAP pathway, aspartate => lysine (M00016)

[Related pathways]
* Glycolysis / Gluconeogenesis; Citrate cycle (TCA cycle); Alanine, aspartate and glutamate metabolism; Glycine, serine and threonine metabolism; Lysine degradation; Peptidoglycan biosynthesis; Pyruvate metabolism
